Pyridoxal phosphate biosynthesis in Ectothiorhodospira BSL-9

Genome GCF_001632845.1 (Gammaproteobacteria); 5 of 8 orthologous groups present.

- PdxB, 4-phosphoerythronate dehydrogenase (COG1052; EC 1.1.1.290): ECTOBSL9_RS10830 (WP_063465059.1, 321 aa)
- dxs, Deoxyxylulose-5-phosphate synthase (COG1154; EC 2.2.1.7): ECTOBSL9_RS08335 (WP_063464655.1, 638 aa)
- pdxA, 4-hydroxy-L-threonine phosphate dehydrogenase PdxA (COG1995; EC 1.1.1.262): ECTOBSL9_RS08460 (WP_063464678.1, 338 aa)
- pdxJ, Pyridoxine 5'-phosphate synthase PdxJ (COG0854; EC 2.6.99.2): ECTOBSL9_RS12085 (WP_063465258.1, 246 aa)
- pdxH, Pyridoxine/pyridoxamine 5'-phosphate oxidase (COG0259; EC 1.4.3.5): ECTOBSL9_RS12325 (WP_063465299.1, 212 aa)
Not found in this genome: pdxK (COG2240), SNZ1 (COG0214), SNZ2 (COG0311)
